Pathway: Nitrogen metabolism - Hymenobacter sediminicola
KEGG pathway hsk00910
Organism: Hymenobacter sediminicola (Prokaryotes > Bacteria > Bacteroidota > Hymenobacter)
Genes are placed on KEGG's reference pathway by orthology. The organism may not use every step.
Only part of this genome's gene assignments is listed here.
Class: Metabolism > Energy metabolism

Reactions
  Ammonia => L-Glutamine. ATP + L-Glutamate + Ammonia <=> ADP + Orthophosphate + L-Glutamine (R00253, EC 6.3.1.2). Catalysed by glutamine synthetase: H4317_08860.
  L-Glutamate <=> Ammonia. L-Glutamate + NAD+ + H2O <=> 2-Oxoglutarate + Ammonia + NADH + H+ (R00243, EC 1.4.1.3). Catalysed by glutamate dehydrogenase (NAD(P)+): H4317_17195, H4317_18735.
  L-Glutamate <=> Ammonia. L-Glutamate + NADP+ + H2O <=> 2-Oxoglutarate + Ammonia + NADPH + H+ (R00248, EC 1.4.1.3). Catalysed by glutamate dehydrogenase (NAD(P)+): H4317_17195, H4317_18735.
  CO2 => HCO3-. HCO3- + H+ <=> CO2 + H2O (R10092, EC 4.2.1.1). Catalysed by carbonic anhydrase: H4317_13000, H4317_13475.
